Sec pathway in Marivivens JLT3646

Genome GCF_001908835.1 (Alphaproteobacteria); 7 of 9 orthologous groups present.

- SecA, Preprotein translocase subunit SecA (COG0653): BSK21_RS13960 (WP_074039047.1, 898 aa)
- SecB, Preprotein translocase subunit SecB (COG1952): BSK21_RS14210 (WP_067552434.1, 165 aa)
- SecE, Preprotein translocase subunit SecE (COG0690): BSK21_RS01125 (WP_067548386.1, 64 aa)
- SecY, Preprotein translocase subunit SecY (COG0201): BSK21_RS01310 (WP_231924795.1, 453 aa)
- Srp, Signal recognition particle GTPase Srp/Ffh (COG0541): BSK21_RS02560 (WP_067550037.1, 506 aa)
- FtsY, Signal recognition particle GTPase FtsY (COG0552): BSK21_RS09870 (WP_067551051.1, 389 aa)
- YidC, Membrane protein insertase Oxa1/YidC/SpoIIIJ (COG0706): BSK21_RS01415 (WP_067550436.1, 593 aa)
Not found in this genome: SecG (COG1314), Oxa1 (COG1422)
